Exchange and demand reactions in Paenibacillus chitinolyticus NBRC 15660
Subsystem of EMBL GEMs Paenibacillus chitinolyticus NBRC 15660, a genome-scale metabolic model of Paenibacillus chitinolyticus NBRC 15660. It holds 187 reactions.

Boundary reactions, extracellular space, both ways: D-Glucose; H2O; H+; 2 Hydroxymethyl phenol; 2-Phosphoglycolate; 3'-AMP; 3'-cmp; 3'-GMP; 3-Methylbutanoic acid; 3'-UMP; L-Alanine; Chloride; L-alanine-D-glutamate-meso-2,6-diaminoheptanedioate-D-alanine; Dextrin; L-Arabinose; L Arabinitol; 4-Aminobutanoate; Acetoacetate; Acetaldehyde; N-Acetyl-D-glucosamine; Acetate; Choline; Phosphate; Ammonium; Adenine; 2-Oxoglutarate; L-Malate; D-Alanyl-D-alanine; L-Cysteine; D-Alanine; L-Glutamine; Glycine; L-Serine; L-Threonine; L-Arginine; Allantoin; Cys-Gly; Maltose; N-Acetyl-D-glucosamine(anhydrous)N-Acetylmuramic acid; D Arabinose; Fe3+; Arbutin; L-Lysine; L-Phenylalanine; Arsenite; Arsenate; Potassium; L-Proline; Beta-Alanine; Cellobiose; Methanol; Butanesulfonate; Butanesulfonate; Butyrate (n-C4:0); Benzoate; Calcium; 1,5-Diaminopentane; Choline sulfate; Citrate; Magnesium; Mn2+; Co2+; Zinc; Succinate; Formate; CO2; L-Carnitine; Cu2+; O2; L-Glutamate; Cytidine; Deoxycytidine; Dimethyl sulfide; Dimethyl sulfoxide; Deoxyribose; D-Serine; D-Galacturonate; Ethanolamine; Ethanesulfonate; Ethanesulfonate; Ethanol; H2; Fe2+; Enterochelin; Fructoselysine; L-Fucose; Fumarate; Sn-Glycero-3-phosphoethanolamine; Galactitol; D-Glucosamine; Reduced glutathione; D Gluconate; D-Glucuronate; Beta-1,3/1,4-glucan (Barley, n=6, Glc beta1->3,4 Glc); Beta-1,3/1,4-glucan (Barley, n=4, Glc beta1->3,4 Glc); Glycerol 3-phosphate; Glycine betaine; Glycerol; Oxidized glutathione; Hydrogen peroxide; Guanine; Hydrogen sulfide; Protoheme; Hexanesulfonate; L-Histidine; 4-Hydroxyphenylacetate; Hydroquinone; Hypoxanthine; Taurine; Isobutyrate; L-Isoleucine; Myo-Inositol; Isethionic acid; Isethionate; Lactose; L-alanine-L-glutamate; L-Cysteate; L-Lactate; Laminaribiose; Laminarin (n=30 repeat units, beta -1,3 glc); Maltoheptaose; D-Mannose; Two linked disacharide pentapeptide murein units (uncrosslinked, middle of chain); Two disacharide linked murein units, pentapeptide crosslinked tetrapeptide (A2pm->D-ala) (middle of chain); Two disacharide linked murein units, pentapeptide corsslinked tripeptide (A2pm->A2pm) (middle of chain); Three linked disacharide pentapeptide murein units (uncrosslinked, middle of chain); Three disacharide linked murein units (pentapeptide crosslinked tetrapeptide (A2pm->D-ala) tetrapeptide corsslinked tetrapeptide (A2pm->D-ala)) (middle of chain); Two disacharide linked murein units, tetrapeptide corsslinked tetrapeptide (A2pm->D-ala) (middle of chain); Three disacharide linked murein units (tetrapeptide crosslinked tetrapeptide (A2pm->D-ala) & tetrapeptide corsslinked tetrapeptide (A2pm->D-ala)) (middle of chain); Two linked disacharide pentapeptide and tetrapeptide murein units (uncrosslinked, middle of chain); Two linked disacharide tetrapeptide murein units (uncrosslinked, middle of chain); Two linked disacharide tetrapeptide and tripeptide murein units (uncrosslinked, middle of chain); Two linked disacharide pentapeptide and tripeptide murein units (uncrosslinked, middle of chain); Melibiose; L-Methionine; L Methionine S oxide; Molybdate; Undecaprenyl-diphospho-N-acetylmuramoyl-(N-acetylglucosamine)-L-ala-D-glu-meso-2,6-diaminopimeloyl-D-ala-D-ala; Undecaprenyl diphosphate; Methanesulfonate; NMN; Nitrite; Nitrate; Uridine; Undecaprenyl diphosphate galactose-rhamnose-mannose-abequose-acetyl; Phenylacetic acid; (R)-Pantothenate; Propionate (n-C3:0); Phenylpropanoate; L-Prolinylglycine.

Boundary reactions, extracellular space, both ways: Psicoselysine; O-Phospho-L-serine; Putrescine; Pyridoxine; Pyruvate; Sulfate; Urate; L-Tryptophan; L-Tyrosine; L-Valine; Raffinose; Ribitol; Spermidine; Urea; D-Ribose; Salmochelin-S4; Salicin; D-Sorbitol; Sulfite; Sulfur; Sulfoacetate; Sulfoacetate; Thymidine; Toluene; Thiosulfate; Uracil; Xanthine; Xylotriose; Xylobiose; L-Xylulose.

Boundary reactions, cytosol, leaves the system: P-Cresol; 4-Hydroxy-benzyl alcohol; 5'-deoxyribose; Aminoacetaldehyde; Lipoate (protein bound); Molybdate; Siroheme.